Organism: Haemophilus sputorum CCUG 13788
Category: Metabolite Pathway / Metabolic
Propagated by homology from SMP0290493

## Description
The salAR operon in Acinetobacter sp. strain ADP1 is a sophisticated regulatory unit that plays a crucial role in the catabolism of salicylate, a compound that can originate from sources such as ethyl salicylate. When the concentration of salicylate in the environment reaches a high level, it acts as an inducer for the regulatory protein SalR. Upon its activation, SalR binds to the promoter region of the salAR operon, initiating the transcription of its genes. This process primarily enhances the expression of salA, which encodes salicylate hydroxylase. This enzyme catalyzes the conversion of salicylate into catechol, an important metabolic intermediate. Once produced, catechol is further processed by the catBCIJFD operon, which is integral to the subsequent degradation pathway. This operon facilitates the transformation of catechol into 3-Oxoadipate , which is then broken down into succinate. Succinate is a pivotal component that enters the tricarboxylic acid (TCA) cycle, thereby contributing to the organism’s energy production. Through this metabolic route, Acinetobacter sp. strain ADP1 not only efficiently utilizes salicylate and its derivatives as carbon sources but also integrates the breakdown products into its broader energy-generating pathways. This seamless transition from salicylate to catechol and subsequently to succinate underscores the intricacy and efficiency of metabolic regulation in responses to environmental cues, illustrating the organism's ability to adapt to diverse substrates and optimize its energy yield.

## Proteins
Glucose-6-phosphate isomerase; Pgi

## Genes in the diagram
recA, infB, pgi

## Compounds and other labels in the diagram
Catechol; NAD; NADH; Oxygen; Promoter; Protein; Salicylic acid; Water

Pathway: Catabolism of salicylate esters (SalAR Operon activation) (SMP0646789)